MapMan bin: Cytoskeleton organisation > microtubular network > microtubule dynamics > cortical microtubule organisation
Species: Helianthus annuus
Database: MapMan bin assignment (PLAZA 5.0)
Identifier: 20.1.5.4
Parent bin: Cytoskeleton organisation > microtubular network > microtubule dynamics
Child terms with annotated genes: Cytoskeleton organisation > microtubular network > microtubule dynamics > cortical microtubule organisation > Exocyst complex recruiting factor (VETH) (5); Cytoskeleton organisation > microtubular network > microtubule dynamics > cortical microtubule organisation > regulatory protein (CORD) (11); Cytoskeleton organisation > microtubular network > microtubule dynamics > cortical microtubule organisation > regulatory protein (IPGA) (2)

Cytoskeleton organisation > microtubular network > microtubule dynamics > cortical microtubule organisation > Exocyst complex recruiting factor (VETH) (5):
- HanXRQChr01g0017041
- HanXRQChr05g0151081
- HanXRQChr10g0304071
- HanXRQChr12g0380461
- HanXRQChr15g0468981

Cytoskeleton organisation > microtubular network > microtubule dynamics > cortical microtubule organisation > regulatory protein (CORD) (11):
HanXRQChr12g0380281, HanXRQChr13g0419851, HanXRQChr04g0094471, HanXRQChr06g0179201, HanXRQChr12g0379701, HanXRQChr05g0139151, HanXRQChr01g0017391, HanXRQChr12g0374811, HanXRQChr15g0469171, HanXRQChr08g0208801, HanXRQChr17g0569821

Cytoskeleton organisation > microtubular network > microtubule dynamics > cortical microtubule organisation > regulatory protein (IPGA) (2):
HanXRQChr07g0186921, HanXRQChr15g0490581
